23S rRNA modification in Clostridium ultunense Esp

Genome GCF_900120235.1 (Tissierellia); 6 of 12 orthologous groups present.

- RlmH, 23S rRNA pseudoU1915 N3-methylase RlmH (COG1576; EC 2.1.1.177): CUESP1_RS12870 (WP_005584757.1, 159 aa)
- RlmL, 23S rRNA G2445 N2-methylase RlmL (COG0116; EC 2.1.1.173): CUESP1_RS14410 (WP_005587641.1, 378 aa)
- RlmN, 23S rRNA A2503 and tRNA A37 adenine C2-methylase RlmN (COG0820; EC 2.1.1.192): CUESP1_RS07380 (WP_208754718.1, 348 aa)
- RlhA, 23S rRNA C2501 and tRNA U34 5'-hydroxylation protein RlhA/YrrN/YrrO (COG0826): CUESP1_RS08565 (WP_040355536.1, 413 aa), CUESP1_RS14920 (WP_005582107.1, 739 aa)
- RluA, 23S rRNA- or tRNA-specific pseudouridine synthase RluA (COG0564; EC 5.4.99.28;EC 5.4.99.29): CUESP1_RS07315 (WP_005586146.1, 305 aa), CUESP1_RS11455 (WP_005588997.1, 322 aa), CUESP1_RS14735 (WP_005587386.1, 300 aa)
- MrnC, 23S rRNA maturation mini-RNase III (COG1939; EC 3.1.26.-): CUESP1_RS15305 (WP_236616490.1, 121 aa)
Not found in this genome: RlmE (COG0293), RlmF (COG3129), RlmJ (COG2961), RlmK (COG1092), RlmM (COG2933), YhaM (COG3481)
